L-histidine degradation into L-glutamate in Halogeometricum borinquense DSM 11551

Class: Amino-acid degradation. Proteins placed by automatic annotation (unreviewed entries).

Sub-pathway: N-formimidoyl-L-glutamate from L-histidine
Step 1 of 3: histidine ammonia-lyase (EC 4.3.1.3). Genes: Hbor_14540 (E4NT40)
  L-histidine = trans-urocanate + NH4(+) [RHEA:21232]
Step 2 of 3: urocanate hydratase (EC 4.2.1.49). Genes: hutU (Hbor_14570, E4NT43)
  4-imidazolone-5-propanoate = trans-urocanate + H2O [RHEA:13101]
Step 3 of 3: imidazolonepropionase (EC 3.5.2.7). Genes: hutI (Hbor_14550, E4NT41)
  4-imidazolone-5-propanoate + H2O = N-formimidoyl-L-glutamate [RHEA:23660]
